EMBL GEMs Massilia putida 6NM 7T: Transport, Inner Membrane (part 2 of 2)
Organism: Massilia putida 6NM 7T
192 reactions and 122 genes.
The model file names no subsystems; reactions are grouped by the subsystem or pathway that their identifiers have in BiGG, VMH, KEGG or MetaCyc, so a group may be only a fragment of its pathway.

108. Maltohexaose transport via ABC system (periplasm)
   ATP [cytosol] + H2O [cytosol] + Maltohexaose [periplasm] => ADP [cytosol] + H+ [cytosol] + Maltohexaose [cytosol] + Phosphate [cytosol]

109. Methanol reversible transport via diffusion (periplasm)
   Methanol [periplasm] <=> Methanol [cytosol]
   Genes: none (spontaneous)

110. Methanesulfonate transport via ABC system (periplasm)
   ATP [cytosol] + H2O [cytosol] + Methanesulfonate [periplasm] => ADP [cytosol] + H+ [cytosol] + Methanesulfonate [cytosol] + Phosphate [cytosol]
   Genes: (WP_075792136.1 and WP_075794331.1 and WP_083685316.1) or (WP_075793312.1 and WP_075793629.1 and WP_075793632.1) or (WP_075794329.1 and WP_075794331.1 and WP_083685316.1)

111. Nitrate transport via ABC system (periplasm), EC 3.6.3.26
   ATP [cytosol] + H2O [cytosol] + Nitrate [periplasm] => ADP [cytosol] + H+ [cytosol] + Nitrate [cytosol] + Phosphate [cytosol]
   Genes: WP_075793214.1 and WP_075793216.1

112. Oxaloacetate transport via proton symport 2 H  periplasm
   2 H+ [periplasm] + Oxaloacetate [periplasm] => 2 H+ [cytosol] + Oxaloacetate [cytosol]
   Genes: WP_075792040.1 or WP_075796088.1

113. Orotate transport via proton symport (2 H) (periplasm)
   2 H+ [periplasm] + Orotate [periplasm] => 2 H+ [cytosol] + Orotate [cytosol]
   Genes: WP_075792040.1

114. Oxalate:Formate antiporter (periplasm)
   Formate [cytosol] + Oxalate [periplasm] <=> Oxalate [cytosol] + Formate [periplasm]

115. Phosphatidate transport via ABC system (n-C12:0, periplasm)
   ATP [cytosol] + H2O [cytosol] + 1,2-didodecanoyl-sn-glycerol 3-phosphate [cytosol] => ADP [cytosol] + H+ [cytosol] + Phosphate [cytosol] + 1,2-didodecanoyl-sn-glycerol 3-phosphate [periplasm]
   Genes: WP_075793165.1 or WP_083684983.1

116. Phosphatidate transport via ABC system (n-C14:0, periplasm)
   ATP [cytosol] + H2O [cytosol] + 1,2-ditetradecanoyl-sn-glycerol 3-phosphate [cytosol] => ADP [cytosol] + H+ [cytosol] + Phosphate [cytosol] + 1,2-ditetradecanoyl-sn-glycerol 3-phosphate [periplasm]
   Genes: WP_075793165.1 or WP_083684983.1

117. Phosphatidate transport via ABC system (n-C14:1, periplasm)
   ATP [cytosol] + H2O [cytosol] + 1,2-ditetradec-7-enoyl-sn-glycerol 3-phosphate [cytosol] => ADP [cytosol] + H+ [cytosol] + Phosphate [cytosol] + 1,2-ditetradec-7-enoyl-sn-glycerol 3-phosphate [periplasm]
   Genes: WP_075793165.1 or WP_083684983.1

118. Phosphatidate transport via ABC system (n-C16:0, periplasm)
   ATP [cytosol] + H2O [cytosol] + 1,2-dihexadecanoyl-sn-glycerol 3-phosphate [cytosol] => ADP [cytosol] + H+ [cytosol] + Phosphate [cytosol] + 1,2-dihexadecanoyl-sn-glycerol 3-phosphate [periplasm]
   Genes: WP_075793165.1 or WP_083684983.1

119. Phosphatidate transport via ABC system (n-C16:1, periplasm)
   ATP [cytosol] + H2O [cytosol] + 1,2-dihexadec-9-enoyl-sn-glycerol 3-phosphate [cytosol] => ADP [cytosol] + H+ [cytosol] + Phosphate [cytosol] + 1,2-dihexadec-9-enoyl-sn-glycerol 3-phosphate [periplasm]
   Genes: WP_075793165.1 or WP_083684983.1

120. Phosphatidate transport via ABC system (n-C18:0, periplasm)
   ATP [cytosol] + H2O [cytosol] + 1,2-dioctadecanoyl-sn-glycerol 3-phosphate [cytosol] => ADP [cytosol] + H+ [cytosol] + Phosphate [cytosol] + 1,2-dioctadecanoyl-sn-glycerol 3-phosphate [periplasm]
   Genes: WP_075793165.1 or WP_083684983.1

121. Phosphatidate transport via ABC system (n-C18:1, periplasm)
   ATP [cytosol] + H2O [cytosol] + 1,2-dioctadec-11-enoyl-sn-glycerol 3-phosphate [cytosol] => ADP [cytosol] + H+ [cytosol] + Phosphate [cytosol] + 1,2-dioctadec-11-enoyl-sn-glycerol 3-phosphate [periplasm]
   Genes: WP_075793165.1 or WP_083684983.1

122. Phenylacetic acid transport via sodium symport MSF
   Sodium [periplasm] + Phenylacetic acid [periplasm] <=> Sodium [cytosol] + Phenylacetic acid [cytosol]
   Genes: WP_075795340.1

123. Phosphatidylethanolamine transport via ABC system (n-C12:0, periplasm)
   ATP [cytosol] + H2O [cytosol] + Phosphatidylethanolamine (didodecanoyl, n-C12:0) [cytosol] => ADP [cytosol] + H+ [cytosol] + Phosphate [cytosol] + Phosphatidylethanolamine (didodecanoyl, n-C12:0) [periplasm]
   Genes: WP_075792041.1 or WP_075793165.1 or WP_083684983.1

124. Phosphatidylethanolamine transport via ABC system (n-C14:0, periplasm)
   ATP [cytosol] + H2O [cytosol] + Phosphatidylethanolamine (ditetradecanoyl, n-C14:0) [cytosol] => ADP [cytosol] + H+ [cytosol] + Phosphate [cytosol] + Phosphatidylethanolamine (ditetradecanoyl, n-C14:0) [periplasm]
   Genes: WP_075793165.1 or WP_083684983.1

125. Phosphatidylethanolamine transport via ABC system (n-C14:1, periplasm)
   ATP [cytosol] + H2O [cytosol] + Phosphatidylethanolamine (ditetradec-7-enoyl, n-C14:1) [cytosol] => ADP [cytosol] + H+ [cytosol] + Phosphate [cytosol] + Phosphatidylethanolamine (ditetradec-7-enoyl, n-C14:1) [periplasm]
   Genes: WP_075793165.1 or WP_083684983.1

126. Phosphatidylethanolamine transport via ABC system (n-C16:0, periplasm)
   ATP [cytosol] + H2O [cytosol] + Phosphatidylethanolamine (dihexadecanoyl, n-C16:0) [cytosol] => ADP [cytosol] + H+ [cytosol] + Phosphate [cytosol] + Phosphatidylethanolamine (dihexadecanoyl, n-C16:0) [periplasm]
   Genes: WP_075792041.1 or WP_075793165.1 or WP_083684983.1

127. Phosphatidylethanolamine transport via ABC system (n-C16:1, periplasm)
   ATP [cytosol] + H2O [cytosol] + Phosphatidylethanolamine (dihexadec-9enoyl, n-C16:1) [cytosol] => ADP [cytosol] + H+ [cytosol] + Phosphate [cytosol] + Phosphatidylethanolamine (dihexadec-9enoyl, n-C16:1) [periplasm]
   Genes: WP_075792041.1 or WP_075793165.1 or WP_083684983.1

128. Phosphatidylethanolamine transport via ABC system (n-C18:0, periplasm)
   ATP [cytosol] + H2O [cytosol] + Phosphatidylethanolamine (dioctadecanoyl, n-C18:0) [cytosol] => ADP [cytosol] + H+ [cytosol] + Phosphate [cytosol] + Phosphatidylethanolamine (dioctadecanoyl, n-C18:0) [periplasm]
   Genes: WP_075792041.1 or WP_075793165.1 or WP_083684983.1

129. Phosphatidylethanolamine transport via ABC system (n-C18:1, periplasm)
   ATP [cytosol] + H2O [cytosol] + Phosphatidylethanolamine (dioctadec-11-enoyl, n-C18:1) [cytosol] => ADP [cytosol] + H+ [cytosol] + Phosphate [cytosol] + Phosphatidylethanolamine (dioctadec-11-enoyl, n-C18:1) [periplasm]
   Genes: WP_075792041.1 or WP_075793165.1 or WP_083684983.1

130. Phosphatidylglycerol transport via ABC system (n-C12:0, periplasm)
   ATP [cytosol] + H2O [cytosol] + Phosphatidylglycerol (didodecanoyl, n-C12:0) [cytosol] => ADP [cytosol] + H+ [cytosol] + Phosphate [cytosol] + Phosphatidylglycerol (didodecanoyl, n-C12:0) [periplasm]
   Genes: WP_075793165.1 or WP_083684983.1

131. Phosphatidylglycerol transport via ABC system (n-C14:0, periplasm)
   ATP [cytosol] + H2O [cytosol] + Phosphatidylglycerol (ditetradecanoyl, n-C14:0) [cytosol] => ADP [cytosol] + H+ [cytosol] + Phosphate [cytosol] + Phosphatidylglycerol (ditetradecanoyl, n-C14:0) [periplasm]
   Genes: WP_075793165.1 or WP_083684983.1

132. Phosphatidylglycerol transport via ABC system (n-C14:1, periplasm)
   ATP [cytosol] + H2O [cytosol] + Phosphatidylglycerol (ditetradec-7-enoyl, n-C14:1) [cytosol] => ADP [cytosol] + H+ [cytosol] + Phosphate [cytosol] + Phosphatidylglycerol (ditetradec-7-enoyl, n-C14:1) [periplasm]
   Genes: WP_075793165.1 or WP_083684983.1

133. Phosphatidylglycerol transport via ABC system (n-C16:0, periplasm)
   ATP [cytosol] + H2O [cytosol] + Phosphatidylglycerol (dihexadecanoyl, n-C16:0) [cytosol] => ADP [cytosol] + H+ [cytosol] + Phosphate [cytosol] + Phosphatidylglycerol (dihexadecanoyl, n-C16:0) [periplasm]
   Genes: WP_075793165.1 or WP_083684983.1

134. Phosphatidylglycerol transport via ABC system (n-C16:1, periplasm)
   ATP [cytosol] + H2O [cytosol] + Phosphatidylglycerol (dihexadec-9-enoyl, n-C16:1) [cytosol] => ADP [cytosol] + H+ [cytosol] + Phosphate [cytosol] + Phosphatidylglycerol (dihexadec-9-enoyl, n-C16:1) [periplasm]
   Genes: WP_075793165.1 or WP_083684983.1

135. Phosphatidylglycerol transport via ABC system (n-C18:0, periplasm)
   ATP [cytosol] + H2O [cytosol] + Phosphatidylglycerol (dioctadecanoyl, n-C18:0) [cytosol] => ADP [cytosol] + H+ [cytosol] + Phosphate [cytosol] + Phosphatidylglycerol (dioctadecanoyl, n-C18:0) [periplasm]
   Genes: WP_075793165.1 or WP_083684983.1

136. Phosphatidylglycerol transport via ABC system (n-C18:1, periplasm)
   ATP [cytosol] + H2O [cytosol] + Phosphatidylglycerol (dioctadec-11-enoyl, n-C18:1) [cytosol] => ADP [cytosol] + H+ [cytosol] + Phosphate [cytosol] + Phosphatidylglycerol (dioctadec-11-enoyl, n-C18:1) [periplasm]
   Genes: WP_075793165.1 or WP_083684983.1

137. Phosphatidylglycerophosphate transport via ABC system (n-C12:0, periplasm)
   ATP [cytosol] + H2O [cytosol] + Phosphatidylglycerophosphate (didodecanoyl, n-C12:0) [cytosol] => ADP [cytosol] + H+ [cytosol] + Phosphate [cytosol] + Phosphatidylglycerophosphate (didodecanoyl, n-C12:0) [periplasm]
   Genes: WP_075792041.1 or WP_075793165.1 or WP_083684983.1

138. Phosphatidylglycerophosphate transport via ABC system (n-C14:0, periplasm)
   ATP [cytosol] + H2O [cytosol] + Phosphatidylglycerophosphate (ditetradecanoyl, n-C14:0) [cytosol] => ADP [cytosol] + H+ [cytosol] + Phosphate [cytosol] + Phosphatidylglycerophosphate (ditetradecanoyl, n-C14:0) [periplasm]
   Genes: WP_075793165.1 or WP_083684983.1

139. Phosphatidylglycerophosphate transport via ABC system (n-C14:1, periplasm)
   ATP [cytosol] + H2O [cytosol] + Phosphatidylglycerophosphate (ditetradec-7-enoyl, n-C14:1) [cytosol] => ADP [cytosol] + H+ [cytosol] + Phosphate [cytosol] + Phosphatidylglycerophosphate (ditetradec-7-enoyl, n-C14:1) [periplasm]
   Genes: WP_075793165.1 or WP_083684983.1

140. Phosphatidylglycerophosphate transport via ABC system (n-C16:0, periplasm)
   ATP [cytosol] + H2O [cytosol] + Phosphatidylglycerophosphate (dihexadecanoyl, n-C16:0) [cytosol] => ADP [cytosol] + H+ [cytosol] + Phosphate [cytosol] + Phosphatidylglycerophosphate (dihexadecanoyl, n-C16:0) [periplasm]
   Genes: WP_075792041.1 or WP_075793165.1 or WP_083684983.1

141. Phosphatidylglycerophosphate transport via ABC system (n-C16:1, periplasm)
   ATP [cytosol] + H2O [cytosol] + Phosphatidylglycerophosphate (dihexadec-9-enoyl, n-C16:1) [cytosol] => ADP [cytosol] + H+ [cytosol] + Phosphate [cytosol] + Phosphatidylglycerophosphate (dihexadec-9-enoyl, n-C16:1) [periplasm]
   Genes: WP_075792041.1 or WP_075793165.1 or WP_083684983.1

142. Phosphatidylglycerophosphate transport via ABC system (n-C18:0, periplasm)
   ATP [cytosol] + H2O [cytosol] + Phosphatidylglycerophosphate (dioctadecanoyl, n-C18:0) [cytosol] => ADP [cytosol] + H+ [cytosol] + Phosphate [cytosol] + Phosphatidylglycerophosphate (dioctadecanoyl, n-C18:0) [periplasm]
   Genes: WP_075792041.1 or WP_075793165.1 or WP_083684983.1

143. Phosphatidylglycerophosphate transport via ABC system (n-C18:1, periplasm)
   ATP [cytosol] + H2O [cytosol] + Phosphatidylglycerophosphate (dioctadec-11-enoyl, n-C18:1) [cytosol] => ADP [cytosol] + H+ [cytosol] + Phosphate [cytosol] + Phosphatidylglycerophosphate (dioctadec-11-enoyl, n-C18:1) [periplasm]
   Genes: WP_075792041.1 or WP_075793165.1 or WP_083684983.1

144. L-phenylalanine reversible transport via proton symport (periplasm)
   H+ [periplasm] + L-Phenylalanine [periplasm] <=> H+ [cytosol] + L-Phenylalanine [cytosol]
   Genes: WP_075791426.1 or WP_083685751.1

145. Inorganic diphosphatase (one proton translocation) (periplasm), EC 3.6.1.1
   H2O [cytosol] + Diphosphate [cytosol] => 2 Phosphate [cytosol] + H+ [periplasm]
   Genes: WP_075795282.1

146. H+/Propionate symporter (periplasm)
   H+ [periplasm] + Propionate (n-C3:0) [periplasm] => H+ [cytosol] + Propionate (n-C3:0) [cytosol]
   Genes: WP_075793466.1

147. Na+/Propionate symporter (periplasm)
   Sodium [periplasm] + Propionate (n-C3:0) [periplasm] => Sodium [cytosol] + Propionate (n-C3:0) [cytosol]
   Genes: WP_075793466.1

148. L-Prolinylglycine (Pro-Gly) transport via ABC system (periplasm)
   ATP [cytosol] + H2O [cytosol] + L-Prolinylglycine [periplasm] => ADP [cytosol] + H+ [cytosol] + Phosphate [cytosol] + L-Prolinylglycine [cytosol]

149. L-proline reversible transport via proton symport (periplasm)
   H+ [periplasm] + L-Proline [periplasm] <=> H+ [cytosol] + L-Proline [cytosol]
   Genes: WP_075790667.1

150. Putrescine transport via ABC system (periplasm), EC 3.6.3.31
   ATP [cytosol] + H2O [cytosol] + Putrescine [periplasm] => ADP [cytosol] + H+ [cytosol] + Phosphate [cytosol] + Putrescine [cytosol]
   Genes: WP_075792651.1 or (WP_075791799.1 and WP_075791800.1 and WP_075791801.1 and WP_075791802.1) or (WP_075791800.1 and WP_075791801.1 and WP_075791802.1 and WP_075793480.1)

151. Pyruvate transport via sodium symport
   Sodium [periplasm] + Pyruvate [periplasm] => Sodium [cytosol] + Pyruvate [cytosol]
   Genes: WP_075793466.1

152. D-ribose transport via ABC system (periplasm), EC 3.6.3.17
   ATP [cytosol] + H2O [cytosol] + D-Ribose [periplasm] => ADP [cytosol] + H+ [cytosol] + Phosphate [cytosol] + D-Ribose [cytosol]
   Genes: WP_075794790.1 or (WP_075795064.1 and WP_075795065.1 and WP_075796579.1) or (WP_075795064.1 and WP_075795065.1 and WP_075795066.1 and WP_075796579.1)

153. Salmochelin S4 transport via ABC system periplasm
   ATP [cytosol] + H2O [cytosol] + Salmochelin-S4 [cytosol] => ADP [cytosol] + H+ [cytosol] + Phosphate [cytosol] + Salmochelin-S4 [periplasm]
   Genes: WP_075791903.1

154. Shikimate transport in via proton symport (periplasm)
   H+ [periplasm] + Shikimate [periplasm] => H+ [cytosol] + Shikimate [cytosol]
   Genes: WP_075795920.1

155. Sulfite transport via ABC system (periplasm)
   ATP [cytosol] + H2O [cytosol] + Sulfite [periplasm] => ADP [cytosol] + H+ [cytosol] + Phosphate [cytosol] + Sulfite [cytosol]
   Genes: WP_075792986.1 and WP_075792987.1 and WP_075792988.1 and WP_083685503.1

156. Succinate transport via proton symport (2 H) (periplasm)
   2 H+ [periplasm] + Succinate [periplasm] => 2 H+ [cytosol] + Succinate [cytosol]
   Genes: WP_075792040.1

157. Sulfoacetate transport via ABC system (periplasm)
   ATP [cytosol] + H2O [cytosol] + Sulfoacetate [periplasm] => ADP [cytosol] + H+ [cytosol] + Phosphate [cytosol] + Sulfoacetate [cytosol]
   Genes: (WP_075792136.1 and WP_075794331.1 and WP_083685316.1) or (WP_075793312.1 and WP_075793629.1 and WP_075793632.1)

158. T4HCINNM transport via diffusion  periplasm
   Trans 4 Hydroxycinnamate [periplasm] <=> Trans 4 Hydroxycinnamate [cytosol]

159. Taurine transport via ABC system (periplasm), EC 3.6.3.36
   ATP [cytosol] + H2O [cytosol] + Taurine [periplasm] => ADP [cytosol] + H+ [cytosol] + Phosphate [cytosol] + Taurine [cytosol]
   Genes: (WP_075792212.1 and WP_075793313.1 and WP_075794292.1) or (WP_075792869.1 and WP_075793313.1 and WP_075794292.1) or (WP_075793312.1 and WP_075793629.1 and WP_075793632.1) or (WP_075793313.1 and WP_075794291.1 and WP_075794292.1) or (WP_075794329.1 and WP_075794331.1 and WP_083685316.1)

160. L-tryptophan reversible transport via proton symport (periplasm)
   H+ [periplasm] + L-Tryptophan [periplasm] <=> H+ [cytosol] + L-Tryptophan [cytosol]
   Genes: WP_075791426.1

161. L-tyrosine reversible transport via proton symport (periplasm)
   H+ [periplasm] + L-Tyrosine [periplasm] <=> H+ [cytosol] + L-Tyrosine [cytosol]
   Genes: WP_075791426.1 or WP_083685751.1

162. UHBZ1t LPAREN pp RPAREN
   H+ [periplasm] + 4-Hydroxybenzoate [periplasm] <=> 4-Hydroxybenzoate [cytosol] + H+ [cytosol]
   Genes: WP_075795804.1

163. Urea transport via facilitate diffusion (periplasm)
   Urea [periplasm] <=> Urea [cytosol]
   Genes: WP_075792857.1

164. L-valine transport via ABC system (periplasm)
   ATP [cytosol] + H2O [cytosol] + L-Valine [periplasm] => ADP [cytosol] + H+ [cytosol] + Phosphate [cytosol] + L-Valine [cytosol]
   Genes: (WP_075791504.1 and WP_075792996.1 and WP_075792997.1 and WP_075792998.1 and WP_075796083.1) or (WP_075794985.1 and WP_075795682.1 and WP_075796083.1 and WP_075796084.1 and WP_075796085.1)

165. Xanthosine transport via proton symport (periplasm)
   H+ [periplasm] + Xanthosine [periplasm] <=> H+ [cytosol] + Xanthosine [cytosol]

166. L-arabinose transport via proton symport (periplasm)
   L-Arabinose [periplasm] + H+ [periplasm] <=> L-Arabinose [cytosol] + H+ [cytosol]

167. L-arabinose transport via proton antiport (periplasm)
   L-Arabinose [cytosol] + H+ [periplasm] => H+ [cytosol] + L-Arabinose [periplasm]
   Genes: WP_075792378.1 or WP_075793033.1

168. L-arginine transport via ABC system (periplasm), EC 3.6.3.21
   ATP [cytosol] + H2O [cytosol] + L-Arginine [periplasm] => ADP [cytosol] + L-Arginine [cytosol] + H+ [cytosol] + Phosphate [cytosol]
   Genes: WP_075795696.1 and WP_075795697.1

169. L-arginine transport out via proton antiport (cytoplasm to periplasm)
   L-Arginine [cytosol] + H+ [periplasm] => H+ [cytosol] + L-Arginine [periplasm]
   Genes: WP_083685765.1

170. Cadmium (Cd+2) transport out via proton antiport (periplasm)
   Cadmium [cytosol] + H+ [periplasm] + Potassium [periplasm] => H+ [cytosol] + Potassium [cytosol] + Cadmium [periplasm]
   Genes: WP_052233733.1 and WP_075791037.1 and WP_075791293.1 and WP_075795932.1

171. Ammonium transport out via K+ antiport (periplasm)
   Potassium [cytosol] + Ammonium [periplasm] => Ammonium [cytosol] + Potassium [periplasm]
   Genes: WP_075794826.1

172. Cobalt transport out via proton antiporter (periplasm)
   Co2+ [cytosol] + H+ [periplasm] + Potassium [periplasm] => H+ [cytosol] + Potassium [cytosol] + Co2+ [periplasm]
   Genes: WP_052233733.1 and WP_075791037.1 and WP_075791293.1 and WP_075795932.1

173. Iron(II) transport out via antiport (periplasm)
   Fe2+ [cytosol] + H+ [periplasm] + Potassium [periplasm] => H+ [cytosol] + Potassium [cytosol] + Fe2+ [periplasm]
   Genes: WP_052233733.1 and WP_075791037.1 and WP_075791293.1 and WP_075795932.1

174. Iron (II) transport via ABC system (GTP) (periplasm)
   GTP [cytosol] + H2O [cytosol] + Fe2+ [periplasm] => Fe2+ [cytosol] + GDP [cytosol] + H+ [cytosol] + Phosphate [cytosol]
   Genes: WP_075796291.1

175. Nickel transport out via antiport (periplasm)
   Nickel [cytosol] + H+ [periplasm] + Potassium [periplasm] => H+ [cytosol] + Potassium [cytosol] + Nickel [periplasm]
   Genes: WP_052233733.1 and WP_075791037.1 and WP_075791293.1 and WP_075795932.1

176. Zinc transport out via antiport (periplasm)
   Zinc [cytosol] + H+ [periplasm] + Potassium [periplasm] => H+ [cytosol] + Potassium [cytosol] + Zinc [periplasm]
   Genes: WP_052233733.1 and WP_075791037.1 and WP_075791293.1 and WP_075795932.1

177. D-carnitine outward transport (H+ antiport)
   D-Carnitine [periplasm] + H+ [periplasm] <=> D-Carnitine [cytosol] + H+ [cytosol]
   Genes: WP_075790667.1

178. L-carnitine/D-carnitine antiporter (periplasm)
   D-Carnitine [cytosol] + L-Carnitine [periplasm] => L-Carnitine [cytosol] + D-Carnitine [periplasm]

179. L-cysteine uptake via ABC system (periplasm), EC 3.6.3.21
   ATP [cytosol] + H2O [cytosol] + L-Cysteine [periplasm] => ADP [cytosol] + L-Cysteine [cytosol] + H+ [cytosol] + Phosphate [cytosol]
   Genes: WP_075792050.1 and WP_075792051.1 and WP_075795696.1

180. L-cysteine export via facilitated transport
   L-Cysteine [cytosol] => L-Cysteine [periplasm]
   Genes: WP_075791623.1 or WP_075794233.1 or WP_075796371.1 or WP_075796535.1

181. Glutathione export via ABC system (cytoplasm to periplasm)
   ATP [cytosol] + Reduced glutathione [cytosol] + H2O [cytosol] => ADP [cytosol] + H+ [cytosol] + Phosphate [cytosol] + Reduced glutathione [periplasm]
   Genes: WP_075793105.1

182. Reduced glutathione via ABC system (periplasm)
   ATP [cytosol] + H2O [cytosol] + Reduced glutathione [periplasm] => ADP [cytosol] + Reduced glutathione [cytosol] + H+ [cytosol] + Phosphate [cytosol]
   Genes: (WP_075792643.1 and WP_075792644.1 and WP_075794910.1 and WP_083684958.1) or (WP_075792644.1 and WP_075793827.1 and WP_075794908.1 and WP_075794910.1) or (WP_075792644.1 and WP_075794908.1 and WP_075794910.1 and WP_083684958.1)

183. Indole transport via proton symport, irreversible (periplasm)
   H+ [cytosol] + Indole [cytosol] => H+ [periplasm] + Indole [periplasm]
   Genes: WP_075792854.1 or (WP_075792854.1 and WP_075792855.1) or (WP_075792397.1 and WP_075792854.1 and WP_075793499.1) or (WP_075792854.1 and WP_075792855.1 and WP_075793499.1)

184. Indole transport via proton symport, reversible (periplasm)
   H+ [periplasm] + Indole [periplasm] <=> H+ [cytosol] + Indole [cytosol]

185. Lactose transport via proton aniport (periplasm)
   Lactose [cytosol] + H+ [periplasm] => H+ [cytosol] + Lactose [periplasm]
   Genes: WP_075792378.1 or WP_075793033.1

186. Lactose transport via proton symport (periplasm)
   H+ [periplasm] + Lactose [periplasm] <=> H+ [cytosol] + Lactose [cytosol]
   Genes: WP_083684471.1

187. L-lysine transport via ABC system (periplasm), EC 3.6.3.21
   ATP [cytosol] + H2O [cytosol] + L-Lysine [periplasm] => ADP [cytosol] + H+ [cytosol] + L-Lysine [cytosol] + Phosphate [cytosol]
   Genes: WP_075795696.1 and WP_075795697.1

188. L-lysine transport out via proton antiport (cytoplasm to periplasm)
   L-Lysine [cytosol] + H+ [periplasm] => H+ [cytosol] + L-Lysine [periplasm]
   Genes: WP_075791158.1 or WP_083685765.1

189. Melibiose transport in via symport (periplasm)
   H+ [periplasm] + Melibiose [periplasm] => H+ [cytosol] + Melibiose [cytosol]
   Genes: WP_075795808.1

190. Melibiose transport in via antiport (periplasm)
   Melibiose [cytosol] + H+ [periplasm] => H+ [cytosol] + Melibiose [periplasm]
   Genes: WP_075792378.1 or WP_075793033.1

191. L-threonine transport via ABC system (periplasm)
   ATP [cytosol] + H2O [cytosol] + L-Threonine [periplasm] => ADP [cytosol] + H+ [cytosol] + Phosphate [cytosol] + L-Threonine [cytosol]
   Genes: WP_075791504.1 and WP_075792996.1 and WP_075792997.1 and WP_075792998.1 and WP_075796083.1

192. L-threonine efflux transport via proton antiport (periplasm)
   L-Threonine [cytosol] + H+ [periplasm] => H+ [cytosol] + L-Threonine [periplasm]
   Genes: WP_075796088.1 or WP_083685590.1